A KEGG organism pathway
Organism: Fodinisporobacter ferrooxydans (Prokaryotes > Bacteria > Bacilli > Fodinisporobacter)
Projected from a reference pathway through KEGG orthologs, so not all of it need apply to this organism.
Only part of this genome's gene assignments is listed here.

Genes
groL (LSG31_08640): chaperonin GroEL [K04077; EC 5.6.1.7]
htpG (LSG31_05310): molecular chaperone HtpG [K04079]

This pathway is Integrated stress response (ISR) signaling pathway - Fodinisporobacter ferrooxydans.
KEGG pathway ffe04156
Class: Cellular Processes > Cell growth and death
